Pathway: Sulfur metabolism - Staphylococcus chromogenes
KEGG pathway schr00920
Organism: Staphylococcus chromogenes (Prokaryotes > Bacteria > Bacilli > Staphylococcus)
The steps and any description are KEGG's general ones. This genome's genes are matched to them by orthology.
Class: Metabolism > Energy metabolism

## Reactions
- Adenylyl sulfate => 3'-Phosphoadenylyl sulfate. ATP + Adenylyl sulfate <=> ADP + 3'-Phosphoadenylyl sulfate (R00509, EC 2.7.1.25). Catalysed by adenylylsulfate kinase: cysC (DWB92_01510).
- 3'-Phosphoadenylyl sulfate => Sulfite. Thioredoxin + 3'-Phosphoadenylyl sulfate <=> Thioredoxin disulfide + Sulfite + Adenosine 3',5'-bisphosphate (R02021, EC 1.8.4.8). Catalysed by phosphoadenosine phosphosulfate reductase: DWB92_01540.
- Sulfite <=> Hydrogen sulfide. Hydrogen sulfide + 3 NADP+ + 3 H2O <=> Sulfite + 3 NADPH + 3 H+ (R00858, EC 1.8.1.2). Catalysed by sulfite reductase (NADPH) flavoprotein alpha-component: DWB92_01535.
- L-Serine => O-Acetyl-L-serine. L-Serine + Acetyl-CoA <=> O-Acetyl-L-serine + CoA (R00586, EC 2.3.1.30). Catalysed by serine O-acetyltransferase: cysE (DWB92_11140).
- 3'-Phosphoadenylyl sulfate => Adenylyl sulfate. 3'-Phosphoadenylyl sulfate + H2O <=> Adenylyl sulfate + Orthophosphate (R00508, EC 3.1.3.7). Catalysed by bifunctional oligoribonuclease and PAP phosphatase NrnA: DWB92_05630.
- O-Succinyl-L-homoserine + Hydrogen sulfide => Succinate + L-Homocysteine. O-Succinyl-L-homoserine + Hydrogen sulfide <=> L-Homocysteine + Succinate (R01288, EC 2.5.1.48). Catalysed by cystathionine gamma-synthase: DWB92_11955.
- L-Homocysteine => Hydrogen sulfide. L-Homocysteine + H2O <=> Hydrogen sulfide + Ammonia + 2-Oxobutanoate (R01283, EC 4.4.1.2). Catalysed by cystathionine gamma-lyase / homocysteine desulfhydrase: DWB92_11605.
- Hydrogen sulfide => Polysulfide. n Hydrogen sulfide + n Quinone <=> Polysulfide + n Hydroquinone (R10152, EC 1.8.5.4). Catalysed by sulfide:quinone oxidoreductase: DWB92_00725.
- L-Homoserine => O-Succinyl-L-homoserine. Succinyl-CoA + L-Homoserine <=> CoA + O-Succinyl-L-homoserine (R01777, EC 2.3.1.46). Catalysed by homoserine O-acetyltransferase/O-succinyltransferase: DWB92_00065.
